Type II secretion/Type IV pili in Aurantimonas HBX-1

Genome GCF_021391535.1 (Alphaproteobacteria); 6 of 27 orthologous groups present.

- GspD, Type II/type III secretion systems/type IV pilus secretin GspD/PulD/PilQ/YscC/InvG/EscC/HrcC,GspD/ SctC family (COG1450): LXB15_RS09855 (WP_233952874.1, 702 aa)
- GspE, Type II secretion system/type IV pilus assembly ATPase GspE/PulE/PilB (COG2804): LXB15_RS09860 (WP_233952876.1, 555 aa)
- GspF, Type II secretion system/type IV pilus membrane platform protein GspF/PulF/PilC (COG1459): LXB15_RS09905 (WP_233952893.1, 405 aa)
- GspM, Type II secretion system/type IV pilus alignment protein GspM/PulM/PilN (COG3166): LXB15_RS09875 (WP_233952882.1, 356 aa)
- GspO, Type II secretion system/type IV prepilin peptidase GspO/PulO/PilD (COG1989): LXB15_RS09850 (WP_233952872.1, 203 aa)
- GspO, Type II secretion system/type IV prepilin peptidase GspO/PulO/PilD (COG2165): LXB15_RS09900 (WP_233952891.1, 154 aa)
Not found in this genome: EpsS (COG6003), FimT (COG4970), GspC (COG3031), GspL (COG4972), GspN (COG6001), GspS (COG6002), ComE (COG4796), PulJ (COG4795), PilO (COG3167), FimV (COG3170), PilA (COG4969), PilE (COG4968), PilF (COG3063), PilJ (COG6004), PilT (COG2805), PilV (COG4967), PilW (COG4966), PilX (COG4726), PilY1 (COG3419), PilX2 (COG6006), PilY2 (COG6005)
